Organism: Varunaivibrio sulfuroxidans TC8, genome GCF_029318635.1 (Alphaproteobacteria); 10 of 12 orthologous groups of one pathway present.

- CpaA, Flp/Tad pilus assembly peptidase CpaA/TadV (COG4960): P3M64_RS03900 (WP_132938000.1, 163 aa)
- CpaB, Flp/Tad pilus assembly protein CpaB/RcpC (COG3745): P3M64_RS03865 (WP_132938007.1, 317 aa)
- CpaC, Flp/Tad pilus assembly secretin CpaC/RcpA (COG4964): P3M64_RS03870 (WP_132938006.1, 498 aa)
- CpaE, Flp/Tad pilus assembly ATPase CpaE/TadZ, contains N-terminal REC/TadZ_N domain (COG4963): P3M64_RS03880 (WP_132938004.1, 396 aa)
- CpaF, Flp/Tad pilus assembly ATPase CpaF/TadA (COG4962): P3M64_RS03885 (WP_132938003.1, 504 aa)
- Flp, Flp/Tad pilus pilin protein Flp (COG3847): P3M64_RS03905 (WP_132937999.1, 56 aa), P3M64_RS09575 (WP_207893074.1, 76 aa)
- TadB, Flp/Tad pilus assembly platform protein TadB (COG4965): P3M64_RS03890 (WP_132938002.1, 325 aa)
- TadC, Flp/Tad pilus assembly platform protein TadC (COG2064): P3M64_RS03895 (WP_132938001.1, 324 aa)
- TadD, Flp/Tad pilus assembly pilotin TadD, contains TPR repeats (COG5010): P3M64_RS03920 (WP_132937996.1, 263 aa), P3M64_RS10930 (WP_132939959.1, 265 aa), P3M64_RS12520 (WP_165886251.1, 402 aa)
- TadE, Flp/Tad pilus assembly protein TadE/TadG (TadG includes C-terminal von Willebrand factor A (vWFA) domain) (COG4961): P3M64_RS03935 (WP_132937994.1, 155 aa), P3M64_RS03940 (WP_132937993.1, 153 aa)
Not found in this genome: RcpB (COG6008), TadF (COG6007)

Pathway or system: Flp/Tad pili.
